A KEGG organism pathway
Organism: Pseudomonas vesperimontis (Prokaryotes > Bacteria > other Gammaproteobacteria > Pseudomonas)
The steps and any description are KEGG's general ones. This genome's genes are matched to them by orthology.
Only part of this genome's gene assignments is listed here.

Reactions
  4-Maleylacetoacetate <=> 4-Fumarylacetoacetate (R03181, EC 5.2.1.2). Catalysed by maleylacetoacetate isomerase: maiA (WOB24_08155).

Name of this pathway: Styrene degradation - Pseudomonas vesperimontis
KEGG pathway pvq00643
Class: Metabolism > Xenobiotics biodegradation and metabolism
